Organism: Canis lupus familiaris
Source: Rat Genome Database Pathway Ontology annotations
Evidence codes: ISO sequence orthology

Genes annotated directly (33):
- IRAK1 (interleukin 1 receptor associated kinase 1): ISO PMID:21235323
- LY96 (lymphocyte antigen 96): ISO PMID:21741580
- TLR3 (toll like receptor 3): ISO PMID:16973131; ISO PMID:21235323
- TLR2 (toll like receptor 2): ISO PMID:16973131; ISO PMID:21235323
- TLR5 (toll like receptor 5): ISO PMID:16973131; ISO PMID:21235323
- RIPK1 (receptor interacting serine/threonine kinase 1): ISO PMID:21235323
- IRAK2 (interleukin 1 receptor associated kinase 2): ISO PMID:21235323
- TAB3 (TGF-beta activated kinase 1 (MAP3K7) binding protein 3): ISO PMID:20940366
- TLR9 (toll like receptor 9): ISO PMID:16973131; ISO PMID:21235323
- TBK1 (TANK binding kinase 1): ISO PMID:21235323
- LBP (lipopolysaccharide binding protein): ISO PMID:22119168
- TICAM1 (TIR domain containing adaptor molecule 1): ISO PMID:21235323
- TLR6 (toll like receptor 6): ISO PMID:16973131; ISO PMID:21235323
- TLR4 (toll like receptor 4): ISO PMID:16973131; ISO PMID:21235323
- UBE2V1 (ubiquitin conjugating enzyme E2 V1): ISO PMID:21235323
- TAB1 (TGF-beta activated kinase 1 (MAP3K7) binding protein 1): ISO PMID:20940366
- TIRAP (TIR domain containing adaptor protein): ISO PMID:21235323
- TRADD (TNFRSF1A associated via death domain): ISO PMID:21235323
- TRAF3 (TNF receptor associated factor 3): ISO PMID:21235323
- TLR8 (toll like receptor 8): ISO PMID:21235323
- MAP3K7 (mitogen-activated protein kinase kinase kinase 7): ISO PMID:21235323
- TICAM2 (toll like receptor adaptor molecule 2): ISO PMID:21235323
- MYD88 (MYD88 innate immune signal transduction adaptor): ISO PMID:21235323
- CD14 (CD14 molecule): ISO PMID:22119168
- UNC93B1 (unc-93 homolog B1, TLR signaling regulator): ISO PMID:21235323
- IRAK3 (interleukin 1 receptor associated kinase 3): ISO PMID:28954388
- TLR1 (toll like receptor 1): ISO PMID:16973131; ISO PMID:21235323
- IRAK4 (interleukin 1 receptor associated kinase 4): ISO PMID:21235323
- UBE2N (ubiquitin conjugating enzyme E2 N): ISO PMID:21235323
- IRF3 (interferon regulatory factor 3): ISO PMID:21235323
- TAB2 (TGF-beta activated kinase 1 (MAP3K7) binding protein 2): ISO PMID:20940366
- TRAF6 (TNF receptor associated factor 6): ISO PMID:21235323
- TLR7 (toll like receptor 7): ISO PMID:21235323

Pathway: Toll-like receptor signaling pathway
Toll-like receptors represent a large and the better understood family of pattern recognition receptors that sense an array of exogenous structures, and recent evidence shows they can also recognize defective endogenous molecules. The intracellular signaling cascades they set in motion lead to the expression of inflammatory mediators.
Identifier: PW:0000814
Parent terms: is a pattern recognition receptor mediated signaling pathway
